Nitrate reduction (assimilation) in Aspergillus novofumigatus IBT 16806

Class: Nitrogen metabolism. Proteins placed by automatic annotation (unreviewed entries).

Member: nitrite reductase [NAD(P)H] (EC 1.7.1.4); nitrite reductase (NADH) (EC 1.7.1.15). Genes: P174DRAFT_420642 (A0A2I1C8Z0)
  NH4(+) + 3 NAD(+) + 2 H2O = nitrite + 3 NADH + 5 H(+) [RHEA:24628]
  NH4(+) + 3 NADP(+) + 2 H2O = nitrite + 3 NADPH + 5 H(+) [RHEA:24632]
